Glycine, serine, alanine, and threonine metabolism in Brachyspira aalborgi PC390II
Subsystem of AGORA2 Brachyspira aalborgi PC390II, a genome-scale metabolic model of Brachyspira aalborgi PC390II, version 2.01. It holds 11 reactions and 12 genes.

1. aspartate kinase, irreversible (ASPKi)
   L-aspartate + ATP => 4-Phospho-L-aspartate + ADP  (cytosol)
   Genes: Brachyspira_aalborgi_PC390II__.RAST.CDS.920

2. aspartate-semialdehyde dehydrogenase (ASAD), EC 1.2.1.11
   L-Aspartate 4-semialdehyde + Nicotinamide adenine dinucleotide phosphate + hydrogenphosphate <=> 4-Phospho-L-aspartate + proton + Nicotinamide adenine dinucleotide phosphate - reduced  (cytosol)
   Genes: Brachyspira_aalborgi_PC390II__.RAST.CDS.1778

3. Choline sulfate sulfohydrolase (CHOLSH), EC 3.1.6.6
   Choline sulfate + Water => Choline + proton + sulfate  (cytosol)
   Genes: Brachyspira_aalborgi_PC390II__.RAST.CDS.2479

4. homoserine dehydrogenase (NADH) (HSDx), EC 1.1.1.3
   L-homoserine + Nicotinamide adenine dinucleotide <=> L-Aspartate 4-semialdehyde + proton + Nicotinamide adenine dinucleotide - reduced  (cytosol)
   Genes: Brachyspira_aalborgi_PC390II__.RAST.CDS.2501

5. homoserine dehydrogenase (NADPH) (HSDy), EC 1.1.1.3
   L-homoserine + Nicotinamide adenine dinucleotide phosphate <=> L-Aspartate 4-semialdehyde + proton + Nicotinamide adenine dinucleotide phosphate - reduced  (cytosol)
   Genes: Brachyspira_aalborgi_PC390II__.RAST.CDS.2501

6. homoserine kinase (HSK), EC 2.7.1.39
   ATP + L-homoserine => ADP + proton + O-phosphonato-L-homoserine(2-)  (cytosol)
   Genes: Brachyspira_aalborgi_PC390II__.RAST.CDS.1456

7. Threonine Synthase (THRS), EC 4.2.3.1
   Water + O-phosphonato-L-homoserine(2-) => hydrogenphosphate + L-threonine  (cytosol)
   Genes: Brachyspira_aalborgi_PC390II__.RAST.CDS.204 or Brachyspira_aalborgi_PC390II__.RAST.CDS.480

8. L-Threonine Deaminase (THRD_L), EC 4.3.1.19
   L-threonine => 2-Oxobutanoate + Ammonium  (cytosol)
   Genes: Brachyspira_aalborgi_PC390II__.RAST.CDS.774

9. 3-Phospho-D-glycerateNAD+ 2-oxidoreductase (PGCDr), EC 1.1.1.95
   3-Phospho-D-glycerate + Nicotinamide adenine dinucleotide <=> 3-phosphonatooxypyruvate(3-) + proton + Nicotinamide adenine dinucleotide - reduced  (cytosol)
   Genes: Brachyspira_aalborgi_PC390II__.RAST.CDS.2242

10. Phosphoserine Phosphatase (L-Serine) (PSP_L), EC 3.1.3.3
   Water + O-Phospho-L-serine => hydrogenphosphate + L-serine  (cytosol)
   Genes: Brachyspira_aalborgi_PC390II__.RAST.CDS.2436 or Brachyspira_aalborgi_PC390II__.RAST.CDS.2243

11. Glycine Hydroxymethyltransferase, Reversible (GHMT2r), EC 2.1.2.1
   L-serine + 5,6,7,8-Tetrahydrofolate <=> Glycine + Water + 5,10-Methylenetetrahydrofolate  (cytosol)
   Genes: Brachyspira_aalborgi_PC390II__.RAST.CDS.1940

Genes: Brachyspira_aalborgi_PC390II__.RAST.CDS.1778, Brachyspira_aalborgi_PC390II__.RAST.CDS.920, Brachyspira_aalborgi_PC390II__.RAST.CDS.2479, Brachyspira_aalborgi_PC390II__.RAST.CDS.1940, Brachyspira_aalborgi_PC390II__.RAST.CDS.2501, Brachyspira_aalborgi_PC390II__.RAST.CDS.1456, Brachyspira_aalborgi_PC390II__.RAST.CDS.2242, Brachyspira_aalborgi_PC390II__.RAST.CDS.2436, Brachyspira_aalborgi_PC390II__.RAST.CDS.2243, Brachyspira_aalborgi_PC390II__.RAST.CDS.774, Brachyspira_aalborgi_PC390II__.RAST.CDS.204, Brachyspira_aalborgi_PC390II__.RAST.CDS.480